Organism: Andalucia godoyi. Proteins placed by automatic annotation (unreviewed entries).

Sub-pathway: protoheme from protoporphyrin-IX
Step 1 of 1: protoporphyrin ferrochelatase (EC 4.98.1.1). Genes: ANDGO_01270 (A0A8K0F1W8)
  heme b + 2 H(+) = protoporphyrin IX + Fe(2+) [RHEA:22584]

Pathway: protoheme biosynthesis (porphyrin-containing compound metabolism) in Andalucia godoyi.
